A KEGG organism pathway
Organism: Spirillospora sp. NBC_01491 (Prokaryotes > Bacteria > Actinomycetota > Spirillospora)
Projected from a reference pathway through KEGG orthologs, so not all of it need apply to this organism.

[Interactions and regulation (reference wiring, genes placed by orthology)]
  bla/OHA34_29225 [penP] inhibits beta-Lactam antibiotics.
  beta-Lactam antibiotics inhibits mrdA and OHA34_36335 [ftsI].
  beta-Lactam antibiotics indirectly activates OHA34_00255 [oppA] group (OHA34_00255 [oppA], OHA34_08720 [oppA], OHA34_00260 [oppB], OHA34_00265 [oppC], OHA34_00270 [oppD], OHA34_06070 [oppD], OHA34_06665 [oppD], OHA34_00275 [oppF], OHA34_06075 [oppF]).
  beta-Lactam antibiotics activates OHA34_27265 [blaR1].
  OHA34_27265 [blaR1] inhibits OHA34_27260 [blaI].
  OHA34_27260 [blaI] represses expression of bla/OHA34_29225 [penP].
  OHA34_00255 [oppA] group indirectly activates OHA34_04360 [nagZ]/OHA34_18275 [nagZ]/OHA34_34125 [nagZ].
  OHA34_04360 [nagZ]/OHA34_18275 [nagZ]/OHA34_34125 [nagZ] indirectly inhibits OHA34_27260 [blaI].

[Genes]
  OHA34_04360: glycoside hydrolase family 3 protein [K01207; EC 3.2.1.52]
  OHA34_18275: glycoside hydrolase family 3 protein [K01207; EC 3.2.1.52]
  OHA34_34125: glycoside hydrolase family 3 protein [K01207; EC 3.2.1.52]
  OHA34_00255: ABC transporter substrate-binding protein [K15580]
  OHA34_08720: ABC transporter substrate-binding protein [K15580]
  OHA34_00260: ABC transporter permease [K15581]
  OHA34_00265: ABC transporter permease [K15582]
  OHA34_00270: ABC transporter ATP-binding protein [K15583]
  OHA34_06070: ABC transporter ATP-binding protein [K15583]
  OHA34_06665: ABC transporter ATP-binding protein [K15583]
  OHA34_00275: dipeptide ABC transporter ATP-binding protein [K10823]
  OHA34_06075: ATP-binding cassette domain-containing protein [K10823]
  OHA34_27265: M56 family metallopeptidase [K02172]
  OHA34_27260: BlaI/MecI/CopY family transcriptional regulator [K02171]
  OHA34_29225: class A beta-lactamase-related serine hydrolase [K17836; EC 3.5.2.6]
  bla (OHA34_29240): class A beta-lactamase [K17836; EC 3.5.2.6]
  mrdA (OHA34_12940): penicillin-binding protein 2 [K05515; EC 3.4.16.4]
  OHA34_36335: penicillin-binding protein 2 [K03587; EC 3.4.16.4]

The pathway described above: beta-Lactam resistance - Spirillospora sp. NBC_01491
KEGG pathway spiq01501
Class: Human Diseases > Drug resistance: antimicrobial

[Modules complete in this genome]
  beta-Lactam resistance, Bla system (M00627)
